Organism: Asparagus officinalis
Source: MapMan bin assignment (PLAZA 5.0)

Amino acid transporter (14):
evm.TU.AsparagusV1_02.654.V1.1, evm.TU.AsparagusV1_05.2136.V1.1, evm.TU.AsparagusV1_05.1023.V1.1, evm.TU.AsparagusV1_08.598.V1.1, evm.TU.AsparagusV1_Unassigned.771.V1.1, evm.TU.AsparagusV1_05.2134.V1.1, evm.TU.AsparagusV1_05.2133.V1.1, evm.TU.AsparagusV1_01.2151.V1.1, evm.TU.AsparagusV1_04.2891.V1.1, evm.TU.AsparagusV1_03.2375.V1.1, evm.TU.AsparagusV1_01.476.V1.1, evm.TU.AsparagusV1_09.238.V1.1, evm.TU.AsparagusV1_01.477.V1.1, evm.TU.AsparagusV1_04.2140.V1.1

Amino acid transporter (6):
evm.TU.AsparagusV1_04.514.V1.1, evm.TU.AsparagusV1_08.1449.V1.1, evm.TU.AsparagusV1_09.381.V1.1, evm.TU.AsparagusV1_04.2324.V1.1, evm.TU.AsparagusV1_09.221.V1.1, evm.TU.AsparagusV1_02.990.V1.1

Proline transporter (3):
evm.TU.AsparagusV1_02.51.V1.1, evm.TU.AsparagusV1_04.606.V1.1, evm.TU.AsparagusV1_07.67.V1.1

Amino acid transporter (3):
evm.TU.AsparagusV1_05.1608.V1.1, evm.TU.AsparagusV1_05.1607.V1.1, evm.TU.AsparagusV1_05.1606.V1.1

Auxin transporter (5):
evm.TU.AsparagusV1_02.14.V1.1 evm.TU.AsparagusV1_04.810.V1.1 evm.TU.AsparagusV1_07.1421.V1.1 evm.TU.AsparagusV1_08.3630.V1.1 evm.TU.AsparagusV1_09.846.V1.1

Gamma-aminobutyric acid transporter (1):
evm.TU.AsparagusV1_04.618.V1.1

Transporter (12):
evm.TU.AsparagusV1_01.103.V1.1, evm.TU.AsparagusV1_01.3450.V1.1, evm.TU.AsparagusV1_01.576.V1.1, evm.TU.AsparagusV1_02.432.V1.1, evm.TU.AsparagusV1_03.2345.V1.1, evm.TU.AsparagusV1_03.33.V1.1, evm.TU.AsparagusV1_03.34.V1.1, evm.TU.AsparagusV1_05.2537.V1.1, evm.TU.AsparagusV1_05.3324.V1.1, evm.TU.AsparagusV1_05.917.V1.1, evm.TU.AsparagusV1_08.3545.V1.1, evm.TU.AsparagusV1_09.536.V1.1

MapMan bin: Solute transport > carrier-mediated transport > APC superfamily > AAAP family
Identifier: 24.2.3.4
Parent bin: Solute transport > carrier-mediated transport > APC superfamily
Child terms with annotated genes: Solute transport > carrier-mediated transport > APC superfamily > AAAP family > amino acid transporter (AAP) (14); Solute transport > carrier-mediated transport > APC superfamily > AAAP family > amino acid transporter (LHT) (6); Solute transport > carrier-mediated transport > APC superfamily > AAAP family > proline transporter (ProT) (3); Solute transport > carrier-mediated transport > APC superfamily > AAAP family > amino acid transporter (ANT) (3); Solute transport > carrier-mediated transport > APC superfamily > AAAP family > auxin transporter (AUX/LAX) (5); Solute transport > carrier-mediated transport > APC superfamily > AAAP family > gamma-aminobutyric acid transporter (GAT) (1); Solute transport > carrier-mediated transport > APC superfamily > AAAP family > solute transporter (AAAP) (12)
